# Solute transport > primary active transport > VHP PPase family > proton-translocating pyrophosphatase (VHP1)

Organism: Magnolia biondii
Source: MapMan bin assignment (PLAZA 5.0)

Genes assigned to this bin (3):
- MBI14_g21469_MAGBIO
- MBI15_g31438_MAGBIO
- MBI18_g31672_MAGBIO

Identifier: 24.1.4.1
Parent bin: Solute transport > primary active transport > VHP PPase family
